Organism: Corallococcus terminator. Proteins placed by automatic annotation (unreviewed entries).

Member: phosphoenolpyruvate carboxykinase (GTP) (EC 4.1.1.32). Genes: pckG (D7V88_22225, A0A3A8IX57)
  oxaloacetate + GTP = phosphoenolpyruvate + GDP + CO2 [RHEA:10388]
Member: pyruvate, water dikinase (EC 2.7.9.2). Genes: D7V88_26060 (A0A3A8IWK4)
  pyruvate + ATP + H2O = phosphoenolpyruvate + AMP + phosphate + 2 H(+) [RHEA:11364]
Member: glucose-6-phosphate isomerase (EC 5.3.1.9). Genes: pgi (D7V88_13005, A0A3A8J0D5)
  alpha-D-glucose 6-phosphate = beta-D-fructose 6-phosphate [RHEA:11816]
Member: triose-phosphate isomerase (EC 5.3.1.1). Genes: tpiA (D7V88_05635, A0A3A8J9P0)
  D-glyceraldehyde 3-phosphate = dihydroxyacetone phosphate [RHEA:18585]

Pathway: gluconeogenesis (carbohydrate biosynthesis) in Corallococcus terminator.
